Organism: Streptomyces cyaneogriseus subsp. noncyanogenus. Proteins placed by automatic annotation (unreviewed entries).

Sub-pathway: sulfite from sulfate
Step 2 of 3: adenylyl-sulfate kinase (EC 2.7.1.25). Genes: cysC (TU94_26150, A0A0C5FWK9)
  adenosine 5'-phosphosulfate + ATP = 3'-phosphoadenylyl sulfate + ADP + H(+) [RHEA:24152]

Pathway: hydrogen sulfide biosynthesis (sulfur metabolism) in Streptomyces cyaneogriseus subsp. noncyanogenus.
